Isopentenyl diphosphate biosynthesis via DXP pathway in Solidesulfovibrio carbinoliphilus subsp. oakridgensis

Class: Isoprenoid biosynthesis. Proteins placed by automatic annotation (unreviewed entries).

Sub-pathway: isopentenyl diphosphate from 1-deoxy-D-xylulose 5-phosphate
Step 1 of 6: 1-deoxy-D-xylulose-5-phosphate reductoisomerase (EC 1.1.1.267). Genes: dxr (DFW101_2686, G7QAD7)
  2-C-methyl-D-erythritol 4-phosphate + NADP(+) = 1-deoxy-D-xylulose 5-phosphate + NADPH + H(+) [RHEA:13717]
Step 3 of 6: 4-(cytidine 5'-diphospho)-2-C-methyl-D-erythritol kinase (EC 2.7.1.148). Genes: ispE (DFW101_1163, G7Q4F0)
  4-CDP-2-C-methyl-D-erythritol + ATP = 4-CDP-2-C-methyl-D-erythritol 2-phosphate + ADP + H(+) [RHEA:18437]
Step 4 of 6: 2-C-methyl-D-erythritol 2,4-cyclodiphosphate synthase (EC 4.6.1.12); 2-C-methyl-D-erythritol 4-phosphate cytidylyltransferase (EC 2.7.7.60). Genes: ispDF (DFW101_1210, G7Q4J7)
  4-CDP-2-C-methyl-D-erythritol 2-phosphate = 2-C-methyl-D-erythritol 2,4-cyclic diphosphate + CMP [RHEA:23864]
  2-C-methyl-D-erythritol 4-phosphate + CTP + H(+) = 4-CDP-2-C-methyl-D-erythritol + diphosphate [RHEA:13429]
Step 5 of 6: (E)-4-hydroxy-3-methylbut-2-enyl-diphosphate synthase (flavodoxin) (EC 1.17.7.3). Genes: ispG (DFW101_0540, G7QDQ1)
  (2E)-4-hydroxy-3-methylbut-2-enyl diphosphate + oxidized [flavodoxin] + H2O + 2 H(+) = 2-C-methyl-D-erythritol 2,4-cyclic diphosphate + reduced [flavodoxin] [RHEA:43604]
Step 6 of 6: 4-hydroxy-3-methylbut-2-enyl diphosphate reductase (EC 1.17.7.4). Genes: ispH (DFW101_0949, G7Q495)
  dimethylallyl diphosphate + 2 oxidized [2Fe-2S]-[ferredoxin] + H2O = (2E)-4-hydroxy-3-methylbut-2-enyl diphosphate + 2 reduced [2Fe-2S]-[ferredoxin] + 2 H(+) [RHEA:24825]
  isopentenyl diphosphate + 2 oxidized [2Fe-2S]-[ferredoxin] + H2O = (2E)-4-hydroxy-3-methylbut-2-enyl diphosphate + 2 reduced [2Fe-2S]-[ferredoxin] + 2 H(+) [RHEA:24488]
